Organism: Aegotheles bennettii. Proteins placed by automatic annotation (unreviewed entries).

Sub-pathway: glutathione from L-cysteine and L-glutamate
Step 1 of 2: glutamate--cysteine ligase (EC 6.3.2.2). Genes: Gclc (AEGBEN_R05155, A0A7K6U5W6)
  L-cysteine + L-glutamate + ATP = gamma-L-glutamyl-L-cysteine + ADP + phosphate + H(+) [RHEA:13285]
Step 2 of 2: glutathione synthase (EC 6.3.2.3). Genes: Gss (AEGBEN_R12049, A0A7K6TZJ0)
  gamma-L-glutamyl-L-cysteine + glycine + ATP = glutathione + ADP + phosphate + H(+) [RHEA:13557]
  gamma-L-glutamyl-(2S)-2-aminobutanoate + glycine + ATP = ophthalmate + ADP + phosphate + H(+) [RHEA:72075]

Not placed at a step:
Other members. Genes: Gclm (AEGBEN_R00410, A0A7K6UNG0)

Pathway: glutathione biosynthesis (sulfur metabolism) in Aegotheles bennettii.
